Organism: Pararhizobium T808, genome GCF_029277445.1 (Alphaproteobacteria); 8 of 13 orthologous groups of one pathway present.

- PanB, Ketopantoate hydroxymethyltransferase (COG0413; EC 2.1.2.11): PYR65_RS10215 (WP_276120891.1, 275 aa), PYR65_RS22390 (WP_276121643.1, 263 aa)
  (6R)-5,10-methylene-5,6,7,8-tetrahydrofolate + 3-methyl-2-oxobutanoate + H2O = 2-dehydropantoate + (6S)-5,6,7,8-tetrahydrofolate
- PanE, Ketopantoate reductase (COG1893; EC 1.1.1.169): PYR65_RS04680 (WP_276120093.1, 337 aa), PYR65_RS12880 (WP_276118266.1, 307 aa), PYR65_RS21175 (WP_276119395.1, 346 aa)
  (R)-pantoate + NADP(+) = 2-dehydropantoate + NADPH + H(+)
- GadA, Aspartate 1-decarboxylase (COG0076; EC 4.1.1.11): PYR65_RS04660 (WP_276120091.1, 475 aa)
  L-aspartate + H(+) = beta-alanine + CO2
- PanC, Pantothenate synthetase (pantoate--beta-alanine ligase, AMP-forming) (COG0414; EC 6.3.2.1): PYR65_RS10210 (WP_276120890.1, 291 aa)
  (R)-pantoate + beta-alanine + ATP = (R)-pantothenate + AMP + diphosphate + H(+)
- CoaA, Pantothenate kinase (COG1072; EC 2.7.1.33): PYR65_RS01450 (WP_060640335.1, 331 aa), PYR65_RS20260 (WP_060636213.1, 211 aa)
  (R)-pantothenate + ATP = (R)-4'-phosphopantothenate + ADP + H(+)
- CoaBC, Phosphopantothenoylcysteine synthetase (COG0452; EC 4.1.1.36;EC 6.3.2.5): PYR65_RS21235 (WP_276119407.1, 401 aa)
  N-[(R)-4-phosphopantothenoyl]-L-cysteine + H(+) = (R)-4'-phosphopantetheine + CO2; (R)-4'-phosphopantothenate + L-cysteine + CTP = N-[(R)-4-phosphopantothenoyl]-L-cysteine + CMP + diphosphate + H(+)
- CoaD, Phosphopantetheine adenylyltransferase (COG0669; EC 2.7.7.3): PYR65_RS13250 (WP_276118333.1, 164 aa)
  (R)-4'-phosphopantetheine + ATP + H(+) = 3'-dephospho-CoA + diphosphate
- CoaE, Dephospho-CoA kinase (COG0237; EC 2.7.1.24): PYR65_RS01700 (WP_276119645.1, 197 aa)
  3'-dephospho-CoA + ATP = ADP + CoA + H(+)
Not found in this genome: PanD (COG0853), aPPS (COG1701), PanK (COG5146), PoK (COG1829), CAB4 (COG1019)

Pathway or system: Pantothenate/CoA biosynthesis.
